EMBL GEMs Streptomyces mobaraensis NBRC 13819 DSM 40847: Central Metabolism
Organism: Streptomyces mobaraensis NBRC 13819 DSM 40847
7 reactions and 10 genes.
The model file names no subsystems; reactions are grouped by the subsystem or pathway that their identifiers have in BiGG, VMH, KEGG or MetaCyc, so a group may be only a fragment of its pathway.

1. Glycerol-3-phosphate dehydrogenase (FAD), EC 1.1.99.5
   Flavin adenine dinucleotide oxidized + Glycerol 3-phosphate => Dihydroxyacetone phosphate + Flavin adenine dinucleotide reduced  (cytosol)
   Genes: WP_004946252.1

2. Gamma-hydroxybutyrate dehydrogenase (NADPH), EC 1.1.1.-, 1.1.1.
   H+ + Nicotinamide adenine dinucleotide phosphate - reduced + Succinic semialdehyde <=> Gamma-hydroxybutyrate + Nicotinamide adenine dinucleotide phosphate  (cytosol)
   Genes: WP_004946778.1

3. Isobutyryl-CoA mutase, EC 5.4.99.13
   Butanoyl-CoA <=> Isobutyryl-CoA  (cytosol)
   Genes: WP_004944520.1 and WP_004945617.1

4. Inositol 2-dehydrogenase, EC 1.1.1.18
   Myo-Inositol + Nicotinamide adenine dinucleotide => H+ + Nicotinamide adenine dinucleotide - reduced + 2-Inosose  (cytosol)
   Genes: WP_004943008.1 or WP_004952702.1

5. 3-oxoacid CoA-transferase (Succinyl-CoA: acetoacetate), EC 2.8.3.5
   Acetoacetate + Succinyl-CoA => Acetoacetyl-CoA + Succinate  (cytosol)

6. Fumarate reductase / succinate dehydrogenase (irreversible) (periplasmic, membrane potential dissipating)
   Menaquinone 8 [cytosol] + Succinate [cytosol] + 2 H+ [periplasm] => Fumarate [cytosol] + 2 H+ [cytosol] + Menaquinol 8 [cytosol]
   Genes: WP_004942942.1 and WP_004942944.1 and WP_004942946.1

7. Pyruvate,phosphate dikinase., EC 2.7.9.1
   ATP + Phosphate + Pyruvate => AMP + H+ + Phosphoenolpyruvate + Diphosphate  (cytosol)
   Genes: WP_004945256.1